# Bacterial secretion system - Aneurinibacillus sp. XH2
KEGG pathway anx03070
Organism: Aneurinibacillus sp. XH2 (Prokaryotes > Bacteria > Bacilli > Aneurinibacillus)
Derived from the reference map by orthology, which does not show that the pathway is active here.
Class: Environmental Information Processing > Membrane transport

Gram-negative bacteria secrete a wide range of proteins whose functions include biogenesis of organelles, such as pilli and flagella, nutrient acquisition, virulence, and efflux of drugs and other toxins. Six distinct secretion systems have been shown to mediate protein export through the inner and outer membranes of Gram-negative bacteria. These pathways are highly conserved throughout the Gram-negative bacterial species. In Gram-positive bacteria, secreted proteins are commonly translocated across the single membrane by the Sec pathway or the two-arginine (Tat) pathway.

## Genes
* ACH33_00405: preprotein translocase YidC [K03217]
* secA (ACH33_02100): preprotein translocase subunit SecA [K03070; EC 7.4.2.8]
* ACH33_02410: preprotein translocase subunit SecG [K03075]
* ACH33_04335: preprotein translocase subunit YajC [K03210]
* ACH33_07100: signal recognition particle-docking protein FtsY [K03110]
* ACH33_07110: signal recognition particle [K03106; EC 3.6.5.4]
* ACH33_14320: preprotein translocase subunit TatA [K03116]
* ACH33_16360: preprotein translocase subunit TatC [K03118]
* ACH33_17075: preprotein translocase subunit TatA [K03116]
* ACH33_17565: preprotein translocase subunit SecY [K03076]
* ACH33_17690: preprotein translocase subunit TatA [K03116]
* ACH33_17925: preprotein translocase subunit SecE [K03073]

## Compounds on the reference map, across all species
ATP
